Vitamin D metabolism
Rattus norvegicus pathway, WikiPathways WP1531
This pathway was inferred from Homo sapiens pathway WP1531.gpml (WP1531_r142319) with a 91.0% conversion rate.
Classified as: rickets; skin fibroblast; vitamin D metabolic pathway; hepatocyte; metabolic pathway of cofactors, vitamins, nutrients; kidney cell; osteomalacia

Photochemical synthesis of vitamin D3 (cholecalciferol, D3) occurs cutaneously where pro-vitamin D3 (7-dehydrocholesterol) is converted to pre-vitamin D3 (pre-D3) in response to ultraviolet B (sunlight) exposure. DHCR7 encodes the enzyme 7-dehydrocholesterol (7-DHC) reductase, which converts 7-DHC to cholesterol, thereby removing the substrate from the synthetic pathway of vitamin D3, a precursor of 25-hydroxyvitamin D3.The finding that common variants at DHCR7 are strongly associated with circulating 25-hydroxyvitamin D concentrations suggests that this enzyme could have a larger role in regulation of vitamin D status than has previously been recognised. Vitamin D3, obtained from the isomerization of pre-vitamin D3 in the epidermal basal layers or intestinal absorption of natural and fortified foods and supplements, binds to vitamin D-binding protein (DBP) in the bloodstream, and is transported to the liver. D3 is hydroxylated by liver 25-hydroxylases (25-OHase). The resultant 25-hydroxycholecalciferol (25(OH)D3) is 1-hydroxylated in the kidney by 25-hydroxyvitamin D3-1 -hydroxylase (1-OHase). This yields the active secosteroid 1 ,25(OH)2D3 (calcitriol), which has different effects on various target tissues. The synthesis of 1,25(OH)2D3 from 25(OH)D3 is stimulated by parathyroid hormone (PTH) and suppressed by Ca2+, Pi and 1,25(OH)2D3 itself. The rate-limiting step in catabolism is the degradation of 25(OH)D3 and 1,25(OH)2D3 to 24,25(OH)D3 and 1,24,25(OH)2D3, respectively,which occurs through 24-hydroxylation by 25-hydroxyvitamin D 24-hydroxylase (24-OHase), encoded by the CYP24A1 gene. 24,25(OH)D3 and 1,24,25(OH)2D3 are consequently excreted. Vitamin D activity is mediated through binding of 1,25(OH)2D3 to the vitamin D receptor (VDR), which can regulate transcription of other genes involved in cell regulation, growth, and immunity. VDR modulates the expression of genes by forming a heterodimer complex with retinoid-X-receptors (RXR).

Proteins on this pathway have targeted assays available via the CPTAC Assay Portal.

How the pathway is wired (the order is not curated; it follows the arrows of the diagram):
1. 7-Dehydro- cholesterol => Cholesterol (catalysed by Dhcr7; Rhea 23986)
2. 7-Dehydro- cholesterol modifies Previtamin D3 (catalysed by UV B radiation from sunlight)
3. Previtamin D3 -> Cholecalciferol (with Spontaneous isomerization)
4. Cholecalciferol -> Calcidiol (with Vitamin D from diet (Gc); catalysed by (Cyp2r1, Cyp27a1))
5. Calcidiol is linked to Calcidiol (catalysed by Alpha globulin; Transport from Hepatocyte to kidney tissue)
6. Calcidiol -> Inactive 24,25-OH- vitamin D (catalysed by Cyp24a1)
7. Calcidiol -> Calcitriol (catalysed by Cyp27b1)
8. Calcitriol stimulates Cyp24a1 (dashed line)
9. Calcitriol binds Vdr (bound by Gc)
10. Vdr -> VDR targets (with (Rxra, Rxrb))
11. Pth stimulates Cyp24a1 (dashed line)
12. Pth stimulates Cyp27b1 (dashed line)
13. (Pi, Ca) -| Cyp27b1 (dashed line)

Members (10): Rxra, Pth, Cyp2r1, Dhcr7, Cyp27a1, Gc, Rxrb, Vdr, Cyp24a1, Cyp27b1

Compounds: Inactive 24,25-OH- vitamin D, Calcidiol, Previtamin D3, Calcitriol, Pi, Cholecalciferol, Cholesterol, 7-Dehydro- cholesterol, Ca

Diagram labels: Skin; Legend; Activation; Tissue-specific regulation; Kidney; Hepatocyte; Endocrine modulators
Literature for components:
- Cyp2r1: PMID 15128933
- Dhcr7: PMID 20418485, 11111101, 20541252
- Cyp27a1: PMID 7690968
References:
- Cheng JB et al. (2004) Genetic evidence that the human CYP2R1 enzyme is a key vitamin D 25-hydroxylase. Proc Natl Acad Sci U S A. PMID 15128933
- Norman AW (2008) From vitamin D to hormone D: fundamentals of the vitamin D endocrine system essential for good health. Am J Clin Nutr. PMID 18689389
- Guo YD et al. (1993) Transfected human liver cytochrome P-450 hydroxylates vitamin D analogs at different side-chain positions. Proc Natl Acad Sci U S A. PMID 7690968
- Thomas J Wang*, Feng Zhang*, J Brent Richards*, Bryan Kestenbaum*, Joyce B van Meurs*, Diane Berry*, Douglas P Kiel, Elizabeth A Streeten, Claes Ohlsson, Daniel L Koller, Leena Peltonen†, Jason D Cooper, Paul F O’Reilly, Denise K Houston, Nicole L Glazer, Liesbeth Vandenput, Munro Peacock, Julia Shi, Fernando Rivadeneira, Mark I McCarthy, Pouta Anneli, Ian H de Boer, Massimo Mangino, Bernet Kato, Deborah J Smyth, Sarah L Booth, Paul F Jacques, Greg L Burke, Mark Goodarzi, Ching-Lung Cheung, Myles Wolf, Kenneth Rice, David Goltzman, Nick Hidiroglou, Martin Ladouceur, Nicholas J Wareham, Lynne J Hocking, Deborah Hart, Nigel K Arden, Cyrus Cooper, Suneil Malik, William D Fraser, Anna-Liisa Hartikainen, Guangju Zhai, Helen M Macdonald, Nita G Forouhi, Ruth J F Loos, David M Reid, Alan Hakim, Elaine Dennison, Yongmei Liu, Chris Power, Helen E Stevens, Laitinen Jaana, Ramachandran S Vasan, Nicole Soranzo, Jörg Bojunga, Bruce M Psaty, Mattias Lorentzon, Tatiana Foroud, Tamara B Harris, Albert Hofman, John-Olov Jansson, Jane A Cauley, Andre G Uitterlinden, Quince Gibson, Marjo-Riitta Järvelin, David Karasik, David S Siscovick, Michael J Econs, Stephen B Kritchevsky, Jose C Florez, John A Todd*, Josee Dupuis*, Elina Hyppönen*, Timothy D Spector* (2010) Common genetic determinants of vitamin D insufficiency: a genome-wide association study Lancet,376:180-188. PMID 20541252
- Waterham HR et al. (2000) Biochemical and genetic aspects of 7-dehydrocholesterol reductase and Smith-Lemli-Opitz syndrome. Biochim Biophys Acta. PMID 11111101
- Ramagopalan SV et al. (2010) A ChIP-seq defined genome-wide map of vitamin D receptor binding: Associations with disease and evolution. Genome Res. PMID 20736230
- Ahn J, Yu K, Stolzenberg-Solomon R, Simon KC, McCullough ML, Gallicchio L, Jacobs EJ, Ascherio A, Helzlsouer K, Jacobs KB, Li Q, Weinstein SJ, Purdue M, Virtamo J, Horst R, Wheeler W, Chanock S, Hunter DJ, Hayes RB, Kraft P, Albanes D (2010) Genome-wide association study of circulating vitamin D levels. Hum Mol Genet. 2010 Jul 1;19(13):2739-45. PMID 20418485